Thiamine biosynthesis in Wansuia hejianensis NSJ-29

Genome GCF_014337215.1 (Clostridia); 8 of 11 orthologous groups present.

- ThiC, 4-amino-2-methyl-5-hydroxymethylpyrimidine (HMP) synthase ThiC (COG0422; EC 4.1.99.17): H9Q79_RS02845 (WP_118642191.1, 435 aa)
  5-amino-1-(5-phospho-beta-D-ribosyl)imidazole + S-adenosyl-L-methionine = 4-amino-2-methyl-5-(phosphooxymethyl)pyrimidine + CO + 5'-deoxyadenosine + formate + L-methionine + 3 H(+)
- ThiD, Hydroxymethylpyrimidine/phosphomethylpyrimidine kinase (COG0351; EC 2.7.1.49;EC 2.7.4.7): H9Q79_RS02855 (WP_118642189.1, 264 aa)
  4-amino-5-hydroxymethyl-2-methylpyrimidine + ATP = 4-amino-2-methyl-5-(phosphooxymethyl)pyrimidine + ADP + H(+); 4-amino-2-methyl-5-(phosphooxymethyl)pyrimidine + ATP = 4-amino-2-methyl-5-(diphosphooxymethyl)pyrimidine + ADP
- ThiS, Sulfur carrier protein ThiS (COG2104): H9Q79_RS09930 (WP_249328199.1, 64 aa)
- ThiE, Thiamine monophosphate synthase (COG0352; EC 2.5.1.3): H9Q79_RS02850 (WP_249329153.1, 220 aa), H9Q79_RS09910 (WP_249328197.1, 194 aa)
  (1) 2-[(2R,5Z)-2-carboxy-4-methylthiazol-5(2H)-ylidene]ethyl phosphate + 4-amino-2-methyl-5-(diphosphooxymethyl)pyrimidine + 2 H(+) = thiamine phosphate + CO2 + diphosphate. (2) 2-(2-carboxy-4-methylthiazol-5-yl)ethyl phosphate + 4-amino-2-methyl-5-(diphosphooxymethyl)pyrimidine + 2 H(+) = thiamine phosphate + CO2 + diphosphate. (3) 4-methyl-5-(2-phosphooxyethyl)-thiazole + 4-amino-2-methyl-5-(diphosphooxymethyl)pyrimidine + H(+) = thiamine phosphate + diphosphate
- ThiI, Adenylyl- and sulfurtransferase ThiI (COG0301; EC 2.8.1.4): H9Q79_RS18190 (WP_249328904.1, 391 aa)
  [ThiI sulfur-carrier protein]-S-sulfanyl-L-cysteine + a uridine in tRNA + 2 reduced [2Fe-2S]-[ferredoxin] + ATP + H(+) = [ThiI sulfur-carrier protein]-L-cysteine + a 4-thiouridine in tRNA + 2 oxidized [2Fe-2S]-[ferredoxin] + AMP + diphosphate
- ThiG, Thiazole synthase ThiGH, ThiG subunit (COG2022; EC 2.8.1.10): H9Q79_RS09920 (WP_118647310.1, 258 aa)
  [ThiS sulfur-carrier protein]-C-terminal-Gly-aminoethanethioate + 2-iminoacetate + 1-deoxy-D-xylulose 5-phosphate = [ThiS sulfur-carrier protein]-C-terminal Gly-Gly + 2-[(2R,5Z)-2-carboxy-4-methylthiazol-5(2H)-ylidene]ethyl phosphate + 2 H2O + H(+)
- ThiH, 2-iminoacetate synthase ThiH (COG1060; EC 4.1.99.19): H9Q79_RS09915 (WP_118647308.1, 404 aa), H9Q79_RS10210 (WP_249329706.1, 472 aa)
  L-tyrosine + S-adenosyl-L-methionine + NADPH = 2-iminoacetate + 4-methylphenol + 5'-deoxyadenosine + L-methionine + NADP(+)
- ThiN, Thiamine pyrophosphokinase (COG1564; EC 2.7.6.2): H9Q79_RS10775 (WP_118643048.1, 217 aa)
  thiamine + ATP = thiamine diphosphate + AMP + H(+)
Not found in this genome: ThiL (COG0611), ThiM (COG2145), ThiR (COG1992)
